MapMan bin: Multi-process regulation > G-protein-dependent signalling > G-protein signalling regulator (RGS1)
Species: Daucus carota
Database: MapMan bin assignment (PLAZA 5.0)
Identifier: 27.9.3
Parent bin: Multi-process regulation > G-protein-dependent signalling

Genes assigned to this bin (1):
- DCAR_007027
